Organism: Mus musculus (translated from human by orthology)

Regulation collected from pathway and interaction resources:
- E2f1 (Transcription factor E2F1) activates [this gene product] [BioGRID, HINT, IntAct, SPIKE; PMID 36292703, 20972224, 24502362]
- Cdk4 (Cyclin-dependent kinase 4) activates [this gene product] [PhosphoSite, SIGNOR; PMID 24870244, 32827753]
- H2ac1 activates [this gene product] [SPIKE; PMID 20224553]
- H2ac12 (Histone H2A type 1-H) activates [this gene product] [SPIKE; PMID 20224553]
- H2ac20 (Histone H2A type 2-C) activates [this gene product] [SPIKE; PMID 20224553]
- H2ac21 (Histone H2A type 2-B) activates [this gene product] [SPIKE; PMID 20224553]
- H2ac25 (Histone H2A type 3) activates [this gene product] [SPIKE; PMID 20224553]
- H2ac4 (Histone H2A type 1-B) activates [this gene product] [SPIKE; PMID 20224553]
- H2aj (Histone H2A.J) activates [this gene product] [SPIKE; PMID 20224553]
- H2ax (Histone H2AX) activates [this gene product] [SPIKE; PMID 20224553]
- Hist1h2af (Histone H2A type 1-F) activates [this gene product] [SPIKE; PMID 20224553]
- Hist2h2aa1; Hist2h2aa2 (Histone H2A type 2-A) activates [this gene product] [SPIKE; PMID 20224553]
- Phosphorylation at Ser372 by Cdk4 [PhosphoSite, SIGNOR; PMID 24870244]; Ccnd1 [PhosphoSite, SIGNOR; PMID 24870244]
- Binding partners, no direction known: Atxn7 [HPRD, SPIKE; PMID 15115762, 17145710]; Crebbp [HPRD, Wang; PMID 9742083]; Ep300 [HPRD, Wang; PMID 9742083]; [this gene product] [HINT, Lit-BM-17; PMID 21157427, 22464331, 28002667, 29211711, 30998845, 37040526, 12482983]; Notch1 [HPRD, SPIKE, Wang; PMID 10747963]; Rela [HINT, SPIKE; PMID 19339690]; Sirt2 [HPRD, SPIKE; PMID 12887892, 17145710]; Tacc2 [HPRD, Lit-BM-17; PMID 14767476]; Taf9 [DIP, Wang; PMID 12660246]; Xrcc6 [HINT, HPRD, Lit-BM-17, MPPI; PMID 9488450, 9488451]

Target: Kat2a
Identifier: Q9JHD2
Protein name: Histone acetyltransferase KAT2A